Pathway: Pyruvate metabolism - Pseudophryne corroboree (corroboree frog)
KEGG pathway pcob00620
Organism: Pseudophryne corroboree (corroboree frog) (Eukaryotes > Animals > Amphibians > Anura)
Derived from the reference map by orthology, which does not show that the pathway is active here.
Class: Metabolism > Carbohydrate metabolism

Pyruvate oxidation, pyruvate => acetyl-CoA (module M00307, complete in this genome):
1. Pyruvate + Thiamin diphosphate => 2-(alpha-Hydroxyethyl)thiamine diphosphate. Pyruvate + Thiamin diphosphate <=> 2-(alpha-Hydroxyethyl)thiamine diphosphate + CO2 (R00014, EC 1.2.4.1). Catalysed by pyruvate dehydrogenase E1 component subunit alpha: PDHA1 (135049821); pyruvate dehydrogenase E1 component subunit beta: PDHB (134958339).
2. 2-(alpha-Hydroxyethyl)thiamine diphosphate + Enzyme N6-(lipoyl)lysine <=> [Dihydrolipoyllysine-residue acetyltransferase] S-acetyldihydrolipoyllysine + Thiamin diphosphate (R03270, EC 1.2.4.1). Catalysed by pyruvate dehydrogenase E1 component subunit alpha: PDHA1; pyruvate dehydrogenase E1 component subunit beta: PDHB.
3. [Dihydrolipoyllysine-residue acetyltransferase] S-acetyldihydrolipoyllysine <=> Acetyl-CoA + Enzyme N6-(dihydrolipoyl)lysine. Acetyl-CoA + Enzyme N6-(dihydrolipoyl)lysine <=> CoA + [Dihydrolipoyllysine-residue acetyltransferase] S-acetyldihydrolipoyllysine (R02569, EC 2.3.1.12). Catalysed by pyruvate dehydrogenase E2 component (dihydrolipoyllysine-residue acetyltransferase): DLAT (134966473).
- Alternative to steps 1-3: Pyruvate => Acetyl-CoA. Pyruvate + CoA + NAD+ <=> Acetyl-CoA + CO2 + NADH + H+ (R00209, EC 1.2.1.104). Catalysed by pyruvate dehydrogenase E1 component subunit alpha: PDHA1; pyruvate dehydrogenase E1 component subunit beta: PDHB; dihydrolipoyl dehydrogenase: DLD (134932549); pyruvate dehydrogenase E2 component (dihydrolipoyllysine-residue acetyltransferase): DLAT.
4. Enzyme N6-(dihydrolipoyl)lysine <=> Enzyme N6-(lipoyl)lysine. Enzyme N6-(dihydrolipoyl)lysine + NAD+ <=> Enzyme N6-(lipoyl)lysine + NADH + H+ (R07618, EC 1.8.1.4). Catalysed by dihydrolipoyl dehydrogenase: DLD.

Further reactions:
- Oxaloacetate <=> (S)-Malate. (S)-Malate + NAD+ <=> Oxaloacetate + NADH + H+ (R00342, EC 1.1.1.37). Catalysed by malate dehydrogenase: MDH1 (134910434); malate dehydrogenase: MDH2 (135030833).
- Phosphoenolpyruvate => Pyruvate. ATP + Pyruvate <=> ADP + Phosphoenolpyruvate (R00200, EC 2.7.1.40). Catalysed by pyruvate kinase: PKM (134932244).
- Acetyl phosphate => Acetate. Acetyl phosphate + H2O <=> Acetate + Orthophosphate (R00317, EC 3.6.1.7). Catalysed by acylphosphatase: ACYP2 (134910528).
- Acetate <=> Acetyl adenylate. ATP + Acetate <=> Diphosphate + Acetyl adenylate (R00316, EC 6.2.1.1). Catalysed by acetyl-CoA synthetase: ACSS1 (134910280), 134928127, ACSS2 (135055735).
- Acetyl adenylate <=> Acetyl-CoA. Acetyl adenylate + CoA <=> AMP + Acetyl-CoA (R00236, EC 6.2.1.1). Catalysed by acetyl-CoA synthetase: ACSS1, 134928127, ACSS2.
- Acetyl-CoA => Acetoacetyl-CoA. 2 Acetyl-CoA <=> CoA + Acetoacetyl-CoA (R00238, EC 2.3.1.9). Catalysed by acetyl-CoA C-acetyltransferase: ACAT2 (134910139), ACAT1 (135001776).
- Pyruvate => Oxaloacetate. ATP + Pyruvate + HCO3- <=> ADP + Orthophosphate + Oxaloacetate (R00344, EC 6.4.1.1). Catalysed by pyruvate carboxylase: PC (134969306).
- Acetyl-CoA => Malonyl-CoA. ATP + Acetyl-CoA + HCO3- <=> ADP + Orthophosphate + Malonyl-CoA (R00742, EC 6.4.1.2). Catalysed by acetyl-CoA carboxylase / biotin carboxylase 2: ACACB (134887789); acetyl-CoA carboxylase / biotin carboxylase 1: ACACA (135004642).
- Phosphoenolpyruvate => Pyruvate. Nucleoside triphosphate + Pyruvate <=> NDP + Phosphoenolpyruvate (R02320, EC 2.7.1.40). Catalysed by pyruvate kinase: PKM.
- Oxaloacetate <=> Phosphoenolpyruvate. GTP + Oxaloacetate <=> GDP + Phosphoenolpyruvate + CO2 (R00431, EC 4.1.1.32). Catalysed by phosphoenolpyruvate carboxykinase (GTP): PCK2 (134892748), PCK1 (135057686).
- Oxaloacetate <=> Phosphoenolpyruvate. ITP + Oxaloacetate <=> IDP + Phosphoenolpyruvate + CO2 (R00726, EC 4.1.1.32). Catalysed by phosphoenolpyruvate carboxykinase (GTP): PCK2, PCK1.
- (S)-Malate <=> Fumarate. (S)-Malate <=> Fumarate + H2O (R01082, EC 4.2.1.2). Catalysed by fumarate hydratase, class II: FH (134910091).
- (S)-Lactate <=> Pyruvate. (S)-Lactate + NAD+ <=> Pyruvate + NADH + H+ (R00703, EC 1.1.1.27). Catalysed by L-lactate dehydrogenase: LDHB (134933335), 134970342.
- Acetaldehyde <=> Acetate. Acetaldehyde + NAD+ + H2O <=> Acetate + NADH + H+ (R00710, EC 1.2.1.3). Catalysed by aldehyde dehydrogenase (NAD+): ALDH16A1 (134966270), ALDH2 (135065934); aldehyde dehydrogenase family 9 member A1: ALDH9A1 (134957975); aldehyde dehydrogenase family 7 member A1: ALDH7A1 (135063856).
- Ethanol <=> Acetaldehyde. Ethanol + NAD+ <=> Acetaldehyde + NADH + H+ (R00754, EC 1.1.1.1). Catalysed by S-(hydroxymethyl)glutathione dehydrogenase / alcohol dehydrogenase: 134910121; alcohol dehydrogenase 4: 134910127.
- (R)-Lactaldehyde <=> Methylglyoxal. (R)-Lactaldehyde + NAD+ <=> Methylglyoxal + NADH + H+ (R02527, EC 1.1.1.79). Catalysed by glyoxylate/hydroxypyruvate reductase: GRHPR (134905752), 134931900.
- (R)-S-Lactoylglutathione <=> Methylglyoxal. (R)-S-Lactoylglutathione <=> Glutathione + Methylglyoxal (R02530, EC 4.4.1.5). Catalysed by lactoylglutathione lyase: 134910610.

Modules complete in this genome:
- Pyruvate oxidation, pyruvate => acetyl-CoA (M00307)
